Pathway: Peroxisome - Paracoccus albus
KEGG pathway pals04146
Organism: Paracoccus albus (Prokaryotes > Bacteria > Alphaproteobacteria > Paracoccus)
Genes are placed on KEGG's reference pathway by orthology. The organism may not use every step.
Only part of this genome's gene assignments is listed here.
Class: Cellular Processes > Transport and catabolism

[Genes]
PAF20_09135: isocitrate dehydrogenase [K00031; EC 1.1.1.42]
PAF20_08435: alanine-glyoxylate transaminase / serine-glyoxylate transaminase / serine-pyruvate transaminase [K00830; EC 2.6.1.44, 2.6.1.45, 2.6.1.51]
PAF20_08080: hydroxymethylglutaryl-CoA lyase [K01640; EC 4.1.3.4]
PAF20_18510: CaiB/BaiF CoA-transferase family protein [K01796; EC 5.1.99.4]
PAF20_01640: long-chain-fatty-acid---CoA ligase [K01897; EC 6.2.1.3]
PAF20_18485: long-chain-fatty-acid---CoA ligase [K01897; EC 6.2.1.3]
PAF20_10615: catalase [K03781; EC 1.11.1.6]
PAF20_12730: catalase [K03781; EC 1.11.1.6]
PAF20_01735: superoxide dismutase [K04564; EC 1.15.1.1]
